Organism: Hoyosella subflava DQS3-9A1. Proteins placed by automatic annotation (unreviewed entries).

Sub-pathway: D-glyceraldehyde 3-phosphate and beta-D-fructose 6-phosphate from D-ribose 5-phosphate and D-xylulose 5-phosphate (non-oxidative stage)
Step 2 of 3: transaldolase (EC 2.2.1.2). Genes: tal (AS9A_1894, F6EMI3), tal (AS9A_3433, F6EQJ7)
  D-sedoheptulose 7-phosphate + D-glyceraldehyde 3-phosphate = D-erythrose 4-phosphate + beta-D-fructose 6-phosphate [RHEA:17053]

Sub-pathway: D-ribulose 5-phosphate from D-glucose 6-phosphate (oxidative stage)
Step 1 of 3: glucose-6-phosphate dehydrogenase (NADP(+)) (EC 1.1.1.49); glucose-6-phosphate dehydrogenase [NAD(P)(+)] (EC 1.1.1.363). Genes: zwf (AS9A_3688, F6EEY9), zwf (AS9A_2345, F6ERX7)
  D-glucose 6-phosphate + NADP(+) = 6-phospho-D-glucono-1,5-lactone + NADPH + H(+) [RHEA:15841]
Step 2 of 3: 6-phosphogluconolactonase (EC 3.1.1.31). Genes: devB (AS9A_1893, F6EMI2)
  6-phospho-D-glucono-1,5-lactone + H2O = 6-phospho-D-gluconate + H(+) [RHEA:12556]
Step 3 of 3: phosphogluconate dehydrogenase (NADP(+)-dependent, decarboxylating) (EC 1.1.1.44). Genes: AS9A_3126 (F6EML3)
  6-phospho-D-gluconate + NADP(+) = D-ribulose 5-phosphate + CO2 + NADPH [RHEA:10116]

Pathway: pentose phosphate pathway (carbohydrate degradation) in Hoyosella subflava DQS3-9A1.
